# Sulfur metabolism - Pandoraea norimbergensis
KEGG pathway pnr00920
Organism: Pandoraea norimbergensis (Prokaryotes > Bacteria > Betaproteobacteria > Pandoraea)
Genes are placed on KEGG's reference pathway by orthology. The organism may not use every step.
Class: Metabolism > Energy metabolism

Cysteine biosynthesis, serine => cysteine (module M00021, complete in this genome)
(1) L-Serine => O-Acetyl-L-serine. L-Serine + Acetyl-CoA <=> O-Acetyl-L-serine + CoA (R00586, EC 2.3.1.30). Catalysed by serine O-acetyltransferase: AT302_20960, AT302_24235.
(2) O-Acetyl-L-serine + Hydrogen sulfide => L-Cysteine. O-Acetyl-L-serine + Hydrogen sulfide <=> L-Cysteine + Acetate (R00897, EC 2.5.1.47). Catalysed by cysteine synthase: AT302_11460.

Assimilatory sulfate reduction, sulfate => H2S (module M00176, partly present)
(1) Sulfate <=> Adenylyl sulfate. ATP + Sulfate <=> Diphosphate + Adenylyl sulfate (R00529, EC 2.7.7.4). Catalysed by sulfate adenylyltransferase subunit 1: AT302_00955; sulfate adenylyltransferase subunit 2: AT302_00960.
(2) Adenylyl sulfate => 3'-Phosphoadenylyl sulfate. Reaction R00509. No gene is listed for this step.
(3) 3'-Phosphoadenylyl sulfate => Sulfite. Thioredoxin + 3'-Phosphoadenylyl sulfate <=> Thioredoxin disulfide + Sulfite + Adenosine 3',5'-bisphosphate (R02021, EC 1.8.4.8). Catalysed by phosphoadenosine phosphosulfate reductase: AT302_00965.
(4) Sulfite <=> Hydrogen sulfide. Hydrogen sulfide + 3 NADP+ + 3 H2O <=> Sulfite + 3 NADPH + 3 H+ (R00858, EC 1.8.1.2). Catalysed by sulfite reductase (NADPH) flavoprotein alpha-component: AT302_17555, AT302_18475, AT302_25770; sulfite reductase (NADPH) hemoprotein beta-component: AT302_17550.

Dimethylsulfoniopropionate (DMSP) degradation, demethylation pathway, DMSP => methanethiol (module M00990, partly present)
(1) S,S-Dimethyl-beta-propiothetin => 3-(Methylthio)propanoate. Reaction R10333. No gene is listed for this step.
(2) 3-(Methylthio)propanoate => 3-(Methylthio)propanoyl-CoA. ATP + 3-(Methylthio)propanoate + CoA <=> AMP + Diphosphate + 3-(Methylthio)propanoyl-CoA (R10820, EC 6.2.1.44). Catalysed by 3-(methylthio)propionyl---CoA ligase: AT302_18375.
(3) 3-(Methylthio)propanoyl-CoA => 3-(Methylthio)acryloyl-CoA. 3-(Methylthio)propanoyl-CoA + Acceptor <=> 3-(Methylthio)acryloyl-CoA + Reduced acceptor (R11130, EC 1.3.99.41). Catalysed by 3-(methylsulfanyl)propanoyl-CoA dehydrogenase: AT302_00700, AT302_12715.
(4) 3-(Methylthio)acryloyl-CoA => Methanethiol + Acetaldehyde. 3-(Methylthio)acryloyl-CoA + 2 H2O <=> Acetaldehyde + Methanethiol + CoA + CO2 (R10936, EC 4.2.1.155). Catalysed by (methylthio)acryloyl-CoA hydratase: AT302_19050.

Further reactions
- Thiosulfate => Sulfate. Thiosulfate + 5 H2O + 8 Ferricytochrome c <=> 2 Sulfate + 8 Ferrocytochrome c + 10 H+ (R10151). Catalysed by L-cysteine S-thiosulfotransferase: AT302_07105; L-cysteine S-thiosulfotransferase: AT302_07100; S-sulfosulfanyl-L-cysteine sulfohydrolase: AT302_07090; sulfane dehydrogenase subunit SoxC: AT302_07130; sulfur-oxidizing protein SoxY: AT302_07115; sulfur-oxidizing protein SoxZ: AT302_07110; S-disulfanyl-L-cysteine oxidoreductase SoxD: AT302_07125.
- Hydrogen sulfide => Sulfur. Hydrogen sulfide + 2 Ferricytochrome c <=> Sulfur + 2 Ferrocytochrome c + 2 H+ (R09499, EC 1.8.2.3). Catalysed by sulfide dehydrogenase [flavocytochrome c] flavoprotein chain: AT302_07145.
- Sulfite => Sulfate. Sulfite + H2O + 2 Ferricytochrome c <=> Sulfate + 2 Ferrocytochrome c + 2 H+ (R00528, EC 1.8.2.1). Catalysed by sulfite dehydrogenase (cytochrome) subunit A: AT302_07260.
- O-Succinyl-L-homoserine + Hydrogen sulfide => Succinate + L-Homocysteine. O-Succinyl-L-homoserine + Hydrogen sulfide <=> L-Homocysteine + Succinate (R01288, EC 2.5.1.-). Catalysed by O-succinylhomoserine sulfhydrylase: AT302_24325.
- Hydrogen sulfide => Polysulfide. n Hydrogen sulfide + n Quinone <=> Polysulfide + n Hydroquinone (R10152, EC 1.8.5.4). Catalysed by sulfide:quinone oxidoreductase: AT302_21905.
- Thiosulfate => Sulfite. Thiosulfate + Cyanide ion <=> Sulfite + Thiocyanate (R01931, EC 2.8.1.1). Catalysed by thiosulfate/3-mercaptopyruvate sulfurtransferase: AT302_19665, AT302_16035.
- L-Homoserine => O-Succinyl-L-homoserine. Succinyl-CoA + L-Homoserine <=> CoA + O-Succinyl-L-homoserine (R01777, EC 2.3.1.46). Catalysed by homoserine O-acetyltransferase/O-succinyltransferase: AT302_09355.
- Alkanesulfonate => Sulfite. Alkanesulfonate + Reduced FMN + Oxygen <=> Aldehyde + FMN + Sulfite + H2O (R07210, EC 1.14.14.5). Catalysed by FMN reductase: AT302_24275; alkanesulfonate monooxygenase: AT302_19530, AT302_14460, AT302_20115, AT302_24270.
- Methanesulfonic acid => Sulfite. Methanesulfonic acid + Reduced FMN + Oxygen <=> FMN + Sulfite + H2O + Formaldehyde (R10206, EC 1.14.14.34, 1.14.14.5). Catalysed by FMN reductase: AT302_24275; alkanesulfonate monooxygenase: AT302_19530, AT302_14460, AT302_20115, AT302_24270.

Other genes on the map
- AT302_22760: sulfate transporter subunit [K23163]
- AT302_22755: sulfate ABC transporter permease subunit CysT [K02046]
- AT302_22750: sulfate ABC transporter permease subunit CysW [K02047]
- AT302_22745: sulfate ABC transporter ATP-binding protein [K02045; EC 7.3.2.3]
- AT302_12365: taurine ABC transporter substrate-binding protein [K15551]
- AT302_19390: taurine ABC transporter substrate-binding protein [K15551]
- AT302_20630: taurine ABC transporter substrate-binding protein [K15551]
- AT302_12355: taurine ABC transporter permease [K15552]
- AT302_19385: ABC transporter permease [K15552]
- AT302_20640: taurine ABC transporter permease [K15552]
- AT302_12360: nitrate ABC transporter ATP-binding protein [K10831; EC 7.6.2.7]
- AT302_20635: nitrate ABC transporter ATP-binding protein [K10831; EC 7.6.2.7]
- AT302_19585: aliphatic sulfonate ABC transporter substrate-binding protein [K15553]
- AT302_19630: aliphatic sulfonate ABC transporter substrate-binding protein [K15553]
- AT302_14430: sulfonate ABC transporter substrate-binding protein [K15553]
- AT302_16140: ABC transporter substrate-binding protein [K15553]
- AT302_08795: aliphatic sulfonate ABC transporter substrate-binding protein [K15553]
- AT302_20110: hypothetical protein [K15553]
- AT302_20120: sulfonate ABC transporter substrate-binding protein [K15553]
- AT302_20995: aliphatic sulfonate ABC transporter substrate-binding protein [K15553]
- AT302_12220: hypothetical protein [K15553]
- AT302_19525: sulfonate ABC transporter substrate-binding protein [K15553]
- AT302_25210: ABC transporter substrate-binding protein [K15553]
- AT302_07385: nitrate ABC transporter substrate-binding protein [K15553]
- AT302_24045: ABC transporter substrate-binding protein [K15553]
- AT302_14450: ABC transporter substrate-binding protein [K15553]
- AT302_03110: nitrate ABC transporter substrate-binding protein [K15553]
- AT302_20975: nitrate ABC transporter substrate-binding protein [K15553]
- AT302_14445: sulfonate ABC transporter permease [K15554]
- AT302_24265: ABC transporter permease [K15554]
- AT302_07375: ABC transporter permease [K15554]
- AT302_03105: ABC transporter permease [K15554]
- AT302_24035: ABC transporter permease [K15554]
- ssuB (AT302_24260): aliphatic sulfonate ABC transporter ATP-binding protein [K15555; EC 7.6.2.14]
- AT302_03100: ABC transporter [K15555; EC 7.6.2.14]
- AT302_14440: ABC transporter [K15555; EC 7.6.2.14]
- AT302_24040: mannosyltransferase [K15555; EC 7.6.2.14]
- AT302_07380: mannosyltransferase [K15555; EC 7.6.2.14]
- AT302_20970: sulfonate ABC transporter ATP-binding protein [K15555; EC 7.6.2.14]

Modules complete in this genome
- Cysteine biosynthesis, serine => cysteine (M00021)
- Sulfur oxidation, SOX system, thiosulfate => sulfate (M00595)
